EMBL GEMs Arachidicoccus rhizosphaerae Vu 144: Central Metabolism
Organism: Arachidicoccus rhizosphaerae Vu 144
5 reactions and 7 genes.
The model file names no subsystems; reactions are grouped by the subsystem or pathway that their identifiers have in BiGG, VMH, KEGG or MetaCyc, so a group may be only a fragment of its pathway.

- FAD + Glycerol 3-phosphate => Dihydroxyacetone phosphate + FADH2 in the cytosol. Glycerol-3-phosphate dehydrogenase (FAD) (EC 1.1.99.5), encoded by WP_091400824.1.
- H+ + NADPH + Succinic semialdehyde <=> Gamma-hydroxybutyrate + NADP+ in the cytosol. Gamma-hydroxybutyrate dehydrogenase (NADPH) (EC 1.1.1.-, 1.1.1.), encoded by WP_091396494.1.
- Myo-Inositol + NAD+ => H+ + NADH + 2-Inosose in the cytosol. Inositol 2-dehydrogenase (EC 1.1.1.18), encoded by WP_091398305.1.
- Acetoacetate + Succinyl-CoA => Acetoacetyl-CoA + Succinate in the cytosol. 3-oxoacid CoA-transferase (Succinyl-CoA: acetoacetate) (EC 2.8.3.5), encoded by WP_091393833.1.
- Menaquinone 8 [cytosol] + Succinate [cytosol] + 2 H+ [periplasm] => Fumarate [cytosol] + 2 H+ [cytosol] + Menaquinol 8 [cytosol]. Fumarate reductase / succinate dehydrogenase (irreversible) (periplasmic, membrane potential dissipating), encoded by WP_091397506.1 and WP_091397510.1 and WP_091397514.1.

Genes: WP_091397506.1, WP_091397510.1, WP_091397514.1, WP_091400824.1, WP_091396494.1, WP_091398305.1, WP_091393833.1